Biosynthesis of various plant secondary metabolites - Flavobacterium bizetiae
KEGG pathway fbi00999
Organism: Flavobacterium bizetiae (Prokaryotes > Bacteria > Bacteroidota > Flavobacterium)
Derived from the reference map by orthology, which does not show that the pathway is active here.
Class: Metabolism > Biosynthesis of other secondary metabolites

Reactions:
L-Methionine => S-Adenosyl-L-methionine. Orthophosphate + Diphosphate + S-Adenosyl-L-methionine <=> ATP + L-Methionine + H2O (R00177, EC 2.5.1.6). Catalysed by S-adenosylmethionine synthetase: metK (L0669_07675).
cis-beta-D-Glucosyl-2-hydroxycinnamate => cis-2-Hydroxycinnamate. cis-beta-D-Glucosyl-2-hydroxycinnamate + H2O <=> cis-2-Hydroxycinnamate + D-Glucose (R04998, EC 3.2.1.21). Catalysed by beta-glucosidase: L0669_03940, L0669_08100, L0669_10625, bglX (L0669_13760), L0669_14385, L0669_19800, bglX (L0669_19805), bglX (L0669_19915), bglX (L0669_23095); beta-glucosidase: L0669_22490.
